Organism: Oryza brachyantha
Source: MapMan bin assignment (PLAZA 5.0)

Genes assigned to this bin (1):
- LOC102713538 (tRNA (adenine(58)-N(1))-methyltransferase non-catalytic subunit trm6)

MapMan bin: RNA processing > RNA modification > tRNA methylation > TRM6-TRM61 tRNA adenosine-methyltransferase complex > component TRM6
Identifier: 16.5.7.1.2
Parent bin: RNA processing > RNA modification > tRNA methylation > TRM6-TRM61 tRNA adenosine-methyltransferase complex
